Pathway: Taurine and hypotaurine metabolism - Treponema pallidum subsp. pallidum Nichols
KEGG pathway tpw00430
Organism: Treponema pallidum subsp. pallidum Nichols (Prokaryotes > Bacteria > Spirochaetota > Treponema)
Genes are placed on KEGG's reference pathway by orthology. The organism may not use every step.
Only part of this genome's gene assignments is listed here.
Class: Metabolism > Metabolism of other amino acids

## Phosphate acetyltransferase-acetate kinase pathway, acetyl-CoA => acetate (module M00579, complete in this genome)
(1) Acetyl-CoA <=> Acetyl phosphate. Acetyl-CoA + Orthophosphate <=> CoA + Acetyl phosphate (R00230, EC 2.3.1.8). Catalysed by phosphate acetyltransferase: pta (TPANIC_0094).
(2) Acetyl phosphate <=> Acetate. ATP + Acetate <=> ADP + Acetyl phosphate (R00315, EC 2.7.2.1). Catalysed by acetate kinase: ackA (TPANIC_0476).

## Modules complete in this genome
* Phosphate acetyltransferase-acetate kinase pathway, acetyl-CoA => acetate (M00579)
